A KEGG organism pathway
Organism: Propithecus coquereli (Coquerel's sifaka) (Eukaryotes > Animals > Mammals > Primates)
The steps and any description are KEGG's general ones. This genome's genes are matched to them by orthology.

Reaction sequence 1 (genes listed for only part of it):
1) 4-Hydroxybenzoate + all-trans-Polyprenyl diphosphate => 4-Hydroxy-3-polyprenylbenzoate. all-trans-Polyprenyl diphosphate + 4-Hydroxybenzoate <=> 4-Hydroxy-3-polyprenylbenzoate + Diphosphate (R05000, EC 2.5.1.39). Catalysed by 4-hydroxybenzoate polyprenyltransferase: COQ2 (105812666).
2) 4-Hydroxy-3-polyprenylbenzoate => 3,4-Dihydroxy-5-polyprenylbenzoate. 4-Hydroxy-3-polyprenylbenzoate + 2 Reduced [2Fe-2S] ferredoxin + Oxygen + 2 H+ <=> 3,4-Dihydroxy-5-polyprenylbenzoate + 2 Oxidized [2Fe-2S] ferredoxin + H2O (R08770, EC 1.14.15.45). Catalysed by 4-hydroxy-3-polyprenylbenzoate 5-hydroxylase / 2-methoxy-6-polyprenylphenol 4-hydroxylase: COQ6 (105819874).
3) 3,4-Dihydroxy-5-polyprenylbenzoate => 3-Methoxy-4-hydroxy-5-polyprenylbenzoate. 3,4-Dihydroxy-5-polyprenylbenzoate + S-Adenosyl-L-methionine <=> 3-Methoxy-4-hydroxy-5-polyprenylbenzoate + S-Adenosyl-L-homocysteine (R08771, EC 2.1.1.114). Catalysed by polyprenyldihydroxybenzoate methyltransferase / 3-demethylubiquinol 3-O-methyltransferase: COQ3 (105824417).
4) 3-Methoxy-4-hydroxy-5-polyprenylbenzoate => 2-Polyprenyl-6-methoxyphenol. 3-Methoxy-4-hydroxy-5-polyprenylbenzoate <=> 2-Polyprenyl-6-methoxyphenol + CO2 (R08772, EC 4.1.1.130). Catalysed by 4-hydroxy-3-methoxy-5-polyprenylbenzoate decarboxylase: COQ4 (105806656).
5) 2-Polyprenyl-6-methoxyphenol => 2-Methoxy-6-all-trans-polyprenyl-1,4-benzoquinol. 2-Polyprenyl-6-methoxyphenol + 2 Reduced [2Fe-2S] ferredoxin + Oxygen + 2 H+ <=> 2-Methoxy-6-all-trans-polyprenyl-1,4-benzoquinol + 2 Oxidized [2Fe-2S] ferredoxin + H2O (R13426, EC 1.14.15.46). Catalysed by 4-hydroxy-3-polyprenylbenzoate 5-hydroxylase / 2-methoxy-6-polyprenylphenol 4-hydroxylase: COQ6.
6) 2-Methoxy-6-all-trans-polyprenyl-1,4-benzoquinol => 5-Methoxy-2-methyl-3-(all-trans-polyprenyl)benzene-1,4-diol. S-Adenosyl-L-methionine + 2-Methoxy-6-all-trans-polyprenyl-1,4-benzoquinol <=> S-Adenosyl-L-homocysteine + 5-Methoxy-2-methyl-3-(all-trans-polyprenyl)benzene-1,4-diol (R09737, EC 2.1.1.201). Catalysed by 2-methoxy-6-polyprenyl-1,4-benzoquinol methylase: COQ5 (105815058).
7) 5-Methoxy-2-methyl-3-(all-trans-polyprenyl)benzene-1,4-diol <=> 2-Polyprenyl-3-methyl-6-methoxy-1,4-benzoquinone. Reaction R13456. No gene is listed for this step.
8) 2-Polyprenyl-3-methyl-6-methoxy-1,4-benzoquinone => 2-Polyprenyl-3-methyl-5-hydroxy-6-methoxy-1,4-benzoquinone. 2-Polyprenyl-3-methyl-6-methoxy-1,4-benzoquinone + NADH + Oxygen <=> 2-Polyprenyl-3-methyl-5-hydroxy-6-methoxy-1,4-benzoquinone + NAD+ + H2O (R13408, EC 1.14.13.253). Catalysed by 3-demethoxyubiquinone 3-hydroxylase (NADH): COQ7 (105812990).
9) 2-Polyprenyl-3-methyl-5-hydroxy-6-methoxy-1,4-benzoquinone <=> Ubiquinone. 2-Polyprenyl-3-methyl-5-hydroxy-6-methoxy-1,4-benzoquinone + S-Adenosyl-L-methionine <=> Ubiquinone + S-Adenosyl-L-homocysteine (R08781, EC 2.1.1.64). Catalysed by polyprenyldihydroxybenzoate methyltransferase / 3-demethylubiquinol 3-O-methyltransferase: COQ3.

Further reactions:
- 5-Methoxy-2-methyl-3-(all-trans-polyprenyl)benzene-1,4-diol => 3-Demethylubiquinol. 5-Methoxy-2-methyl-3-(all-trans-polyprenyl)benzene-1,4-diol + Reduced acceptor + Oxygen <=> 3-Demethylubiquinol + Acceptor + H2O (R12067, EC 1.14.99.60). Catalysed by 3-demethoxyubiquinol 3-hydroxylase: COQ7.
- Phylloquinol => Vitamin K1 epoxide. Gla protein + Vitamin K1 epoxide + H2O <=> Gla protein precursor + Phylloquinol + CO2 + Oxygen (R05144, EC 4.1.1.90). Catalysed by vitamin K-dependent gamma-carboxylase: GGCX (105810269).
- Vitamin K1 epoxide => Phylloquinone. Phylloquinone + Oxidized dithiothreitol + H2O <=> Vitamin K1 epoxide + Dithiothreitol (R03511, EC 1.17.4.4). Catalysed by vitamin-K-epoxide reductase (warfarin-sensitive): VKORC1 (105823161), VKORC1L1 (105807073).
- Phylloquinone => Phylloquinol. Phylloquinone + NADH + H+ <=> Phylloquinol + NAD+ (R03816, EC 1.6.5.2). Catalysed by NAD(P)H dehydrogenase (quinone): NQO1 (105823341).
- Links 2-Polyprenyl-3-methyl-6-methoxy-1,4-benzoquinone and 2-Polyprenyl-3-methyl-5-hydroxy-6-methoxy-1,4-benzoquinone. 2-Polyprenyl-3-methyl-6-methoxy-1,4-benzoquinone + Reduced acceptor + Oxygen <=> 2-Polyprenyl-3-methyl-5-hydroxy-6-methoxy-1,4-benzoquinone + Acceptor + H2O (R08775, EC 1.14.13.-). Catalysed by 3-demethoxyubiquinol 3-hydroxylase: COQ7.
- Menaquinol => 2,3-Epoxymenaquinone. 2,3-Epoxymenaquinone + Gla protein + H2O <=> Menaquinol + Gla protein precursor + CO2 + Oxygen (R09991, EC 4.1.1.90). Catalysed by vitamin K-dependent gamma-carboxylase: GGCX.
- 2,3-Epoxymenaquinone => Menaquinone. 2,3-Epoxymenaquinone + Dithiothreitol <=> Menaquinone + Oxidized dithiothreitol + H2O (R09992, EC 1.17.4.4). Catalysed by vitamin-K-epoxide reductase (warfarin-sensitive): VKORC1, VKORC1L1.
- Menaquinone => Menaquinol. Menaquinone + H+ + NADH <=> Menaquinol + NAD+ (R02964, EC 1.6.5.2). Catalysed by NAD(P)H dehydrogenase (quinone): NQO1.
- L-Tyrosine => 3-(4-Hydroxyphenyl)pyruvate. L-Tyrosine + 2-Oxoglutarate <=> 3-(4-Hydroxyphenyl)pyruvate + L-Glutamate (R00734, EC 2.6.1.5). Catalysed by tyrosine aminotransferase: TAT (105823423).
- 3-(4-Hydroxyphenyl)pyruvate => Homogentisate. 3-(4-Hydroxyphenyl)pyruvate + Oxygen <=> Homogentisate + CO2 (R02521, EC 1.13.11.27). Catalysed by 4-hydroxyphenylpyruvate dioxygenase: HPD (105825679).
- 2-Hexaprenyl-3-methyl-5-hydroxy-6-methoxy-1,4-benzoquinone => Ubiquinone. 2-Hexaprenyl-3-methyl-5-hydroxy-6-methoxy-1,4-benzoquinone + S-Adenosyl-L-methionine <=> Ubiquinone-6 + S-Adenosyl-L-homocysteine (R02175, EC 2.1.1.64). Catalysed by polyprenyldihydroxybenzoate methyltransferase / 3-demethylubiquinol 3-O-methyltransferase: COQ3.
- S-Adenosyl-L-methionine + 3-Demethylubiquinone-9 <=> S-Adenosyl-L-homocysteine + Ubiquinone-9 (R07235, EC 2.1.1.64). Catalysed by polyprenyldihydroxybenzoate methyltransferase / 3-demethylubiquinol 3-O-methyltransferase: COQ3.
- 2-Polyprenyl-6-methoxyphenol + Oxygen <=> 2-Polyprenyl-6-methoxy-1,4-benzoquinone + H2O (R08773, EC 1.14.13.-). Catalysed by 4-hydroxy-3-polyprenylbenzoate 5-hydroxylase / 2-methoxy-6-polyprenylphenol 4-hydroxylase: COQ6.
- 2-Polyprenyl-6-methoxy-1,4-benzoquinone + S-Adenosyl-L-methionine <=> 2-Polyprenyl-3-methyl-6-methoxy-1,4-benzoquinone + S-Adenosyl-L-homocysteine (R08774). Catalysed by 2-methoxy-6-polyprenyl-1,4-benzoquinol methylase: COQ5.

Compounds on the reference map, across all species:
L-Tyrosine; 4-Hydroxybenzoate; p-Coumaroyl-CoA; Chorismate; Geranyl diphosphate; Geranylgeranyl diphosphate; Ubiquinol; trans-Cinnamate; Homogentisate; 4-Coumarate; Menaquinone; Isochorismate; 3-(4-Hydroxyphenyl)pyruvate; Phylloquinone; alpha-Tocopherol; gamma-Tocopherol; 2-Succinylbenzoate; 4-Hydroxybenzoyl-CoA; 2-Succinylbenzoyl-CoA; Phylloquinol; 1,4-Dihydroxy-2-naphthoate; (R)-3-(4-Hydroxyphenyl)lactate; 4-(beta-D-Glucosyloxy)benzoate; all-trans-Nonaprenyl diphosphate; Phytyl diphosphate; 2-Polyprenylphenol; (1R,6R)-6-Hydroxy-2-succinylcyclohexa-2,4-diene-1-carboxylate; Menaquinol; all-trans-Polyprenyl diphosphate; 4-Hydroxy-3-polyprenylbenzoate; Vitamin K1 epoxide; Spirodilactone; Geranylhydroquinone; 2-Phytyl-1,4-naphthoquinone; delta-Tocopherol; beta-Tocopherol; alpha-Tocotrienol; beta-Tocotrienol; gamma-Tocotrienol; delta-Tocotrienol; 1,4-Dihydroxy-2-naphthoyl-CoA; 2-Methyl-6-phytylquinol; 2,3-Dimethyl-5-phytylquinol; 2-Succinyl-5-enolpyruvyl-6-hydroxy-3-cyclohexene-1-carboxylate; Plastoquinol-9; Futalosine; Dehypoxanthine futalosine; Cyclic dehypoxanthine futalosine; 1,4-Dihydroxy-6-naphthoate; Shikonin; 2-Polyprenyl-6-hydroxyphenol; 2-Polyprenyl-6-methoxyphenol; 3,4-Dihydroxy-5-polyprenylbenzoate; 3-Methoxy-4-hydroxy-5-polyprenylbenzoate; 2-Methyl-6-solanyl-1,4-benzoquinol; Geranyl-hydroxybenzoate; 3''-Hydroxy-geranylhydroquinone; Deoxyshikonin; Dihydroechinofuran; Dihydroshikonofuran; Demethylmenaquinol; 2-Methoxy-6-all-trans-polyprenyl-1,4-benzoquinol; 5-Methoxy-2-methyl-3-(all-trans-polyprenyl)benzene-1,4-diol; 2,3-Epoxymenaquinone; 6-Geranylgeranyl-2-methylbenzene-1,4-diol; 6-Geranylgeranyl-2,3-dimethylbenzene-1,4-diol; 3-[(1-Carboxyvinyl)oxy]benzoate; 6-Amino-6-deoxyfutalosine; Demethylphylloquinol; 3-Demethylubiquinol; 2-Carboxy-1,4-naphthoquinone

This pathway is Ubiquinone and other terpenoid-quinone biosynthesis - Propithecus coquereli (Coquerel's sifaka).
KEGG pathway pcoq00130
Class: Metabolism > Metabolism of cofactors and vitamins

Ubiquinone (UQ), also called coenzyme Q, and plastoquinone (PQ) are electron carriers in oxidative phosphorylation and photosynthesis, respectively. The quinoid nucleus of ubiquinone is derived from the shikimate pathway; 4-hydroxybenzoate is directly formed from chorismate in bacteria, while it can be formed from either chorismate or tyrosine in yeast. The following biosynthesis of terpenoid moiety involves reactions of prenylation, decarboxylation, and three hydroxylations alternating with three methylations. The order of these reactions are somewhat different between bacteria and yeast. Phylloquinone (vitamin K1), menaquinone (vitamin K2), and tocopherol (vitamin E) are fat-soluble vitamins. Phylloquinone is a compound present in all photosynthetic plants serving as a cofactor for photosystem I-mediated electron transport. Menaquinone is an obligatory component of the electron-transfer pathway in bacteria.

Modules complete in this genome:
- Ubiquinone biosynthesis, eukaryotes, 4-hydroxybenzoate + polyprenyl-PP => ubiquinone (M00128)

Related pathways:
- Oxidative phosphorylation; Phenylalanine, tyrosine and tryptophan biosynthesis; Terpenoid backbone biosynthesis; Complement and coagulation cascades
